Solute transport > primary active transport > ABC superfamily > ABC1 family > subfamily ABCD transporter
Beta vulgaris subsp. vulgaris, MapMan bin assignment (MapMan store resource 534)

Identifier: 24.1.3.1.3
Parent bin: Solute transport > primary active transport > ABC superfamily > ABC1 family

Genes assigned to this bin (2):
- bv2_036070_guxr
- bv6_129810_toif
